A KEGG organism pathway
Organism: Sphingomonas nostoxanthinifaciens (Prokaryotes > Bacteria > Alphaproteobacteria > Sphingomonas)
Genes are placed on KEGG's reference pathway by orthology. The organism may not use every step.
Only part of this genome's gene assignments is listed here.

[Genes]
* ligA (K8P63_01265): NAD-dependent DNA ligase LigA [K01972; EC 6.5.1.2]
* dnaG (K8P63_16220): DNA primase [K02316; EC 2.7.7.101]
* polA (K8P63_04340): DNA polymerase I [K02335; EC 2.7.7.7]
* dnaE (K8P63_02570): DNA polymerase III subunit alpha [K02337; EC 2.7.7.7]
* K8P63_14840: DNA polymerase III subunit beta [K02338; EC 2.7.7.7]
* dnaN (K8P63_18225): DNA polymerase III subunit beta [K02338; EC 2.7.7.7]
* holA (K8P63_18780): DNA polymerase III subunit delta [K02340; EC 2.7.7.7]
* K8P63_10300: AAA family ATPase [K02341; EC 2.7.7.7]
* K8P63_17190: transposase [K02342; EC 2.7.7.7]
* dnaQ (K8P63_20535): DNA polymerase III subunit epsilon [K02342; EC 2.7.7.7]
* K8P63_13665: DNA polymerase III subunit gamma/tau [K02343; EC 2.7.7.7]
* ssb (K8P63_02045): single-stranded DNA-binding protein [K03111]
* ssb (K8P63_18950): single-stranded DNA-binding protein [K03111]

This pathway is DNA replication - Sphingomonas nostoxanthinifaciens.
KEGG pathway snos03030
Class: Genetic Information Processing > Replication and repair
